Tricarboxylic acid cycle in Rhododendron williamsianum

Class: Carbohydrate metabolism. Proteins placed by automatic annotation (unreviewed entries).

Sub-pathway: fumarate from succinate (eukaryal route)
Step 1 of 1: succinate dehydrogenase (EC 1.3.5.1). Genes: C3L33_01129 (A0A6A4MCT2), C3L33_01669 (A0A6A4MEU2)
  a quinone + succinate = fumarate + a quinol [RHEA:40523]

Not placed at a step:
Other members. Genes: C3L33_07373 (A0A6A4LS19), C3L33_04261 (A0A6A4MAY8)
